Hexose metabolism in Jannaschia faecimaris

Class: Carbohydrate metabolism. Proteins placed by automatic annotation (unreviewed entries).

Other members. Genes: SAMN05444004_10363 (A0A1H3MH20)
